Pathway: Wnt signaling pathway - Alligator sinensis (Chinese alligator)
KEGG pathway asn04310
Organism: Alligator sinensis (Chinese alligator) (Eukaryotes > Animals > Reptiles > Crocodylia)
Projected from a reference pathway through KEGG orthologs, so not all of it need apply to this organism.
Class: Environmental Information Processing > Signal transduction

[Interactions and regulation (reference wiring, genes placed by orthology)]
- RSPO1 group (RSPO1, RSPO2, RSPO3, RSPO4) is linked to LGR4/LGR5/LGR6 (relation type not given).
- RSPO1 group inhibits RNF43 and ZNRF3.
- ZNRF3 inhibits FZD2 group (FZD2, FZD3, FZD4, FZD5, FZD6, FZD1, FZD7, FZD10, FZD9).
- FZD2 group acts indirectly on DVL3/DVL2/DVL1.
- DVL3/DVL2/DVL1 inhibits GSK3B.
- DVL3/DVL2/DVL1 binds CSNK2A2 group (CSNK2A2, CSNK2A1, CSNK2B, 102373194 [CSNK2A]).
- GSK3B inhibits CTNNB1 by phosphorylation.
- CTNNB1 activates TCF7 group (TCF7, TCF7L1, TCF7L2, LEF1).
- TCF7 group induces expression of MYC, JUN, CCND1/CCND3, PPARD and MMP7.
- RNF43 inhibits FZD2 group.
- PORCN activates WNT2B group (WNT2B, WNT2, WNT3A, WNT3, WNT4, WNT5A, WNT5B, WNT6, WNT8B, WNT8A, WNT9A, WNT9B, WNT10A, WNT11, WNT16, WNT1, 102367890 [WNT4], 102380960 [WNT7], 102383312 [WNT7]).
- WNT2B group activates FZD2 group and LRP6/LRP5.
- LRP6/LRP5 binds FZD2 group.
- CER1 inhibits WNT2B group.
- NOTUM/102385203 [NOTUM] inhibits WNT2B group.
- SERPINF1 inhibits LRP6/LRP5.
- SFRP1 group (SFRP1, SFRP2, FRZB, SFRP4, SFRP5, 102367925 [SFRP2]) inhibits WNT2B group and FZD2 group.
- PRKACA/PRKACB binds PSEN1.
- PRKACA/PRKACB inhibits GSK3B.
- PRKACA/PRKACB phosphorylates CTNNB1.
- PSEN1 activates CTNNB1.
- CSNK1A1 binds AXIN1/AXIN2 and CTNNB1.
- AXIN1/AXIN2 binds CSNK1E, DVL3/DVL2/DVL1, GSK3B, APC2/APC and CTNNB1.
- APC2/APC binds CTNNB1 and DVL3/DVL2/DVL1.
- MAP3K7 phosphorylates NLK.
- NLK inhibits TCF7 group by phosphorylation.
- CHD8 inhibits CTNNB1.
- RUVBL1 binds TCF7 group and CTNNB1.
- SMAD4/102373921 [SMAD4] activates TCF7 group.
- CREBBP/EP300 binds TCF7 group.
- WIF1 inhibits WNT2B group.
- DKK4/DKK2 inhibits LRP6/LRP5.
- SOST inhibits LRP6/LRP5.
- BAMBI activates LRP6/LRP5 and FZD2 group by binding.
- BAMBI activates DVL3/DVL2/DVL1.
- APCDD1L/APCDD1 inhibits WNT2B group and LRP6/LRP5.
- NKD1 activates DVL3/DVL2/DVL1.
- NKD1 inhibits DVL3/DVL2/DVL1.
- DVL3/DVL2/DVL1 acts indirectly on RAC2/RAC3/102384525 [RAC1].
- DVL3/DVL2/DVL1 binds VANGL1/VANGL2 and PRICKLE4 group (PRICKLE4, PRICKLE2, PRICKLE1, PRICKLE3).
- PRICKLE4 group binds VANGL1/VANGL2.
- RAC2/RAC3/102384525 [RAC1] activates MAPK9/MAPK8/102374542 [JNK].
- SENP2/112551423 [SENP2] inhibits DVL3/DVL2/DVL1.
- TP53 acts indirectly on SIAH1.
- SIAH1 binds CACYBP and CTNNB1.
- CACYBP binds SKP1.
- SKP1 binds TBL1X/TBL1XR1.
- TBL1X/TBL1XR1 binds APC2/APC.
- TBL1X/TBL1XR1 ubiquitinates CTNNB1.
- APC2/APC binds SKP1.
- FBXW11/102381867 [FBXW1_11] ubiquitinates CTNNB1.
- FBXW11/102381867 [FBXW1_11] binds SKP1.
- SKP1 binds CUL1.
- CUL1 binds RBX1.
- CTNNBIP1 inhibits CTNNB1.
- MCC inhibits CCAR2.
- CCAR2 inhibits SIRT1.
- SIRT1 inhibits CTNNB1.
- CTBP2/CTBP1/102386129 [CTBP] inhibits TCF7 group.
- TLE1 group (TLE1, 102385168 [GRO], 102385407 [GRO], 102385476 [GRO], 102387040 [GRO]) inhibits TCF7 group.
- CTNND2 inhibits TCF7 group.
- RHOA/102383248 [RHOA] acts indirectly on MAPK9/MAPK8/102374542 [JNK].
- RHOA/102383248 [RHOA] dissociates from DAAM1/102379219 [DAAM].
- RHOA/102383248 [RHOA] activates ROCK2.
- DAAM1/102379219 [DAAM] binds DVL3/DVL2/DVL1.
- WNT11 activates FZD2 group.
- FZD2 group binds GPC4, ROR1/ROR2 and RYK.
- INVS/102367837 [INVS] binds DVL3/DVL2/DVL1.
- WNT5A/WNT5B activates FZD2 group.
- FZD2 group acts indirectly on PLCB3 group (PLCB3, PLCB4, PLCB2, PLCB1).
- PLCB3 group is linked to CAMK2B group (CAMK2B, CAMK2A, CAMK2G, CAMK2D), PPP3CC group (PPP3CC, PPP3CB, PPP3CA, PPP3R1) and PRKCA/PRKCB/PRKCG via Calcium cation.
- PPP3CC group dephosphorylates NFATC1 group (NFATC1, NFATC2, NFATC3, NFATC4).

[Genes]
- PORCN (102382175): protein-serine O-palmitoleoyltransferase porcupine isoform X5 [K00181; EC 2.3.1.250]
- WNT2B (102377917): protein Wnt-2b [K00182]
- WNT2 (102388685): protein Wnt-2 isoform X1 [K00182]
- WNT3A (102368715): protein Wnt-3a [K00312]
- WNT3 (102371877): proto-oncogene Wnt-3 [K00312]
- 102367890: protein Wnt-4-like [K00408]
- WNT4 (102376031): protein Wnt-4 [K00408]
- WNT5A (102373200): protein Wnt-5a [K00444]
- WNT5B (102382716): protein Wnt-5b [K00444]
- WNT6 (102377243): LOW QUALITY PROTEIN: protein Wnt-6 [K00445]
- 102380960: protein Wnt-7b [K00572]
- 102383312: protein Wnt-7a [K00572]
- WNT8B (102372347): LOW QUALITY PROTEIN: protein Wnt-8b [K00714]
- WNT8A (102378786): protein Wnt-8a [K00714]
- WNT9A (102369665): protein Wnt-9a [K01064]
- WNT9B (102381043): protein Wnt-9b [K01064]
- WNT10A (102377468): protein Wnt-10a [K01357]
- WNT11 (102370312): protein Wnt-11 isoform X1 [K01384]
- MMP7 (102388711): matrilysin [K01397; EC 3.4.24.23]
- WNT16 (102371518): protein Wnt-16 [K01558]
- CER1 (102381755): cerberus 1 [K01645]
- WIF1 (102373721): WNT inhibitory factor 1 [K01691]
- APC2 (102376341): LOW QUALITY PROTEIN: adenomatous polyposis coli protein 2 [K02085]
- APC (102377654): adenomatous polyposis coli protein isoform X2 [K02085]
- CTNNB1 (102386205): catenin beta 1 [K02105]
- AXIN1 (102383198): axin 1 [K02157]
- DKK4 (102369903): dickkopf 1/2/4 [K02165]
- DKK2 (102386108): dickkopf 1/2/4 [K02165]
- SFRP1 (102376611): secreted frizzled-related protein 1 [K02166]
- SFRP2 (102367848): secreted frizzled-related protein 2 [K02176]
- 102367925: secreted frizzled-related protein 2 [K02176]
- SFRP4 (102372826): secreted frizzled-related protein 4 [K02185]
- SFRP5 (102381841): secreted frizzled-related protein 5 [K02222]
- FZD2 (102368618): LOW QUALITY PROTEIN: frizzled-2 [K02235]
- FZD3 (102377195): LOW QUALITY PROTEIN: frizzled-3 [K02329]
- DVL3 (102368492): segment polarity protein dishevelled homolog DVL-3 isoform X1 [K02353]
- DVL2 (102369873): segment polarity protein dishevelled homolog DVL-2 [K02353]
- DVL1 (102374968): segment polarity protein dishevelled homolog DVL-1 isoform X1 [K02353]
- FZD4 (102388636): frizzled-4 [K02354]
- FZD5 (102367885): LOW QUALITY PROTEIN: frizzled-5 [K02375]
- FZD6 (102380339): frizzled-6 [K02376]
- FZD1 (102371988): LOW QUALITY PROTEIN: frizzled-1 [K02432]
- FZD7 (102379576): LOW QUALITY PROTEIN: frizzled-7 [K02432]
- TCF7 (102383175): transcription factor 7 isoform X6 [K02620]
- PRKCA (102377784): protein kinase C alpha type isoform X1 [K02677; EC 2.7.11.13]
- FZD10 (102371525): frizzled-10 [K02842]
- FZD9 (102388030): LOW QUALITY PROTEIN: frizzled-9 [K02842]
- LRP6 (102368975): low-density lipoprotein receptor-related protein 6 [K03068]
- LRP5 (102386328): low-density lipoprotein receptor-related protein 5 isoform X2 [K03068]
- GSK3B (102387985): glycogen synthase kinase-3 beta isoform X3 [K03083; EC 2.7.11.26]
- SKP1 (102382934): S-phase kinase-associated protein 1 [K03094]
- CSNK2A2 (102368777): casein kinase II subunit alpha' isoform X1 [K03097; EC 2.7.11.1]
- CSNK2A1 (102372323): casein kinase II subunit alpha isoform X1 [K03097; EC 2.7.11.1]
- 102373194: casein kinase II subunit alpha-like isoform X1 [K03097; EC 2.7.11.1]
- CSNK2B (102375998): casein kinase II subunit beta [K03115]
- WNT1 (102372844): proto-oncogene Wnt-1 [K03209]
- NKD1 (102387933): naked cuticle [K03213]
- SENP2 (102380630): sentrin-specific protease 2 isoform X5 [K03345; EC 3.4.22.68]
- 112551423: sentrin-specific protease 2-like [K03345; EC 3.4.22.68]
- CUL1 (102371987): cullin-1 isoform X2 [K03347]
- FBXW11 (102370841): F-box/WD repeat-containing protein 11 isoform X1 [K03362]
- 102381867: F-box/WD repeat-containing protein 1A [K03362]
- RBX1 (102372162): E3 ubiquitin-protein ligase RBX1 isoform X1 [K03868; EC 2.3.2.32]
- LGR5 (102378062): leucine-rich repeat-containing G-protein coupled receptor 5 [K04308]
- LGR4 (102382222): leucine-rich repeat-containing G-protein coupled receptor 4 isoform X1 [K04309]
- PRKACA (102369602): cAMP-dependent protein kinase catalytic subunit alpha isoform X1 [K04345; EC 2.7.11.11]
- PRKACB (102373080): cAMP-dependent protein kinase catalytic subunit beta isoform X2 [K04345; EC 2.7.11.11]
- PPP3CC (102377124): serine/threonine-protein phosphatase 2B catalytic subunit gamma isoform isoform X1 [K04348; EC 3.1.3.16]
- PPP3CB (102382032): serine/threonine-protein phosphatase 2B catalytic subunit beta isoform isoform X1 [K04348; EC 3.1.3.16]
- PPP3CA (102386011): serine/threonine-protein phosphatase 2B catalytic subunit alpha isoform isoform X1 [K04348; EC 3.1.3.16]
- MYC (102370393): myc proto-oncogene protein [K04377]
- AXIN2 (102376921): axin-2 isoform X1 [K04385]
- 102384525: ras-related C3 botulinum toxin substrate 1 isoform X2 [K04392]
- MAP3K7 (102386999): mitogen-activated protein kinase kinase kinase 7 isoform X2 [K04427; EC 2.7.11.25]
- 102374542: mitogen-activated protein kinase 10 isoform X6 [K04440; EC 2.7.11.24]
- MAPK9 (102376040): mitogen-activated protein kinase 9 isoform X2 [K04440; EC 2.7.11.24]
- MAPK8 (102376154): mitogen-activated protein kinase 8 isoform X1 [K04440; EC 2.7.11.24]
- NFATC1 (102386486): nuclear factor of activated T-cells, cytoplasmic 1 [K04446]
- JUN (102374896): transcription factor AP-1 [K04448]
- TP53 (102376594): cellular tumor antigen p53 isoform X2 [K04451]
- NLK (102376659): LOW QUALITY PROTEIN: serine/threonine-protein kinase NLK [K04468; EC 2.7.11.24]
- TCF7L1 (102382172): transcription factor 7-like 1 [K04490]
- TCF7L2 (102373887): transcription factor 7-like 2 isoform X17 [K04491]
- LEF1 (102385539): lymphoid enhancer-binding factor 1 [K04492]
- CTNNBIP1 (102367732): beta-catenin-interacting protein 1 (inhibitor of beta-catenin and Tcf-4) [K04493]
- CHD8 (102388720): LOW QUALITY PROTEIN: chromodomain-helicase-DNA-binding protein 8 [K04494; EC 5.6.2.-]
- CTBP2 (102373402): C-terminal-binding protein 2 isoform X1 [K04496; EC 1.1.1.428]
- 102386129: C-terminal-binding protein 2-like isoform X1 [K04496; EC 1.1.1.428]
- CTBP1 (102388379): C-terminal-binding protein 1 isoform X2 [K04496; EC 1.1.1.428]
- 102385168: transducin-like enhancer protein 1 isoform X1 [K04497]
- 102385407: LOW QUALITY PROTEIN: transducin-like enhancer protein 2 [K04497]
- 102385476: transducin-like enhancer protein 4 [K04497]
- 102387040: transducin-like enhancer protein 3 [K04497]
- TLE1 (102388438): transducin-like enhancer protein 1 isoform X1 [K04497]
- CREBBP (102369497): CREB-binding protein [K04498; EC 2.3.1.48]
- EP300 (102371912): histone acetyltransferase p300 isoform X1 [K04498; EC 2.3.1.48]
- RUVBL1 (102380797): ruvB-like 1 [K04499; EC 5.6.2.4]
- 102373921: mothers against decapentaplegic homolog 4 [K04501]
- SMAD4 (102375399): mothers against decapentaplegic homolog 4 [K04501]
- CCND1 (102378816): G1/S-specific cyclin-D1 [K04503]
- PPARD (102370637): peroxisome proliferator-activated receptor delta isoform X1 [K04504]
- PSEN1 (102377042): presenilin-1 [K04505; EC 3.4.23.-]
- SIAH1 (102370192): E3 ubiquitin-protein ligase SIAH1 isoform X1 [K04506; EC 2.3.2.27]
- CACYBP (102374872): calcyclin binding protein [K04507]
- TBL1X (102372481): F-box-like/WD repeat-containing protein TBL1X isoform X1 [K04508]
- TBL1XR1 (102373413): F-box-like/WD repeat-containing protein TBL1XR1 isoform X1 [K04508]
- VANGL1 (102372074): vang-like [K04510]
- VANGL2 (102384147): vang-like [K04510]
- PRICKLE4 (102367778): prickle [K04511]
- PRICKLE2 (102374050): prickle [K04511]
- PRICKLE1 (102374614): prickle [K04511]
- PRICKLE3 (102376140): prickle [K04511]
- DAAM1 (102370238): disheveled-associated activator of morphogenesis 1 [K04512]
- 102379219: disheveled-associated activator of morphogenesis 2 [K04512]
- RHOA (102377583): transforming protein RhoA [K04513]
- 102383248: transforming protein RhoA-like [K04513]
- CAMK2B (102369083): calcium/calmodulin-dependent protein kinase type II subunit beta isoform X1 [K04515; EC 2.7.11.17]
- CAMK2A (102372048): calcium/calmodulin-dependent protein kinase type II subunit alpha [K04515; EC 2.7.11.17]
- CAMK2G (102376749): calcium/calmodulin-dependent protein kinase type II subunit gamma isoform X1 [K04515; EC 2.7.11.17]
- CAMK2D (102382581): calcium/calmodulin-dependent protein kinase type II subunit delta isoform X2 [K04515; EC 2.7.11.17]
- CELSR2 (102382431): cadherin EGF LAG seven-pass G-type receptor 2 [K04601]
- CELSR3 (102368099): cadherin EGF LAG seven-pass G-type receptor 3 [K04602]
- ROR1 (102370675): LOW QUALITY PROTEIN: inactive tyrosine-protein kinase transmembrane receptor ROR1 [K05122; EC 2.7.10.1]
- ROR2 (102387147): LOW QUALITY PROTEIN: tyrosine-protein kinase transmembrane receptor ROR2 [K05123; EC 2.7.10.1]
- RYK (102383692): tyrosine-protein kinase RYK [K05128; EC 2.7.10.1]
- PLCB3 (102371353): 1-phosphatidylinositol 4,5-bisphosphate phosphodiesterase beta-3 [K05858; EC 3.1.4.11]
- PLCB4 (102379390): 1-phosphatidylinositol 4,5-bisphosphate phosphodiesterase beta-4 isoform X4 [K05858; EC 3.1.4.11]
- PLCB2 (102381048): 1-phosphatidylinositol 4,5-bisphosphate phosphodiesterase beta-2 isoform X1 [K05858; EC 3.1.4.11]
- PLCB1 (102381939): 1-phosphatidylinositol 4,5-bisphosphate phosphodiesterase beta-1 isoform X1 [K05858; EC 3.1.4.11]
- PPP3R1 (102377091): calcineurin subunit B type 1 [K06268]
- RAC2 (102388854): Ras-related C3 botulinum toxin substrate 2 [K07860]
- RAC3 (102384004): Ras-related C3 botulinum toxin substrate 3 [K07861]
- GPC4 (102374013): glypican-4 isoform X1 [K08110]
- LGR6 (102388366): leucine-rich repeat-containing G-protein coupled receptor 6 isoform X2 [K08399]
- CSNK1A1 (102370308): casein kinase I isoform X2 [K08957; EC 2.7.11.1]
- CSNK1E (102375559): casein kinase I isoform X1 [K08960; EC 2.7.11.1]
- CCND3 (102386423): G1/S-specific cyclin-D3 isoform X1 [K10152]
- BAMBI (102388846): BMP and activin membrane-bound inhibitor [K10162]
- SIRT1 (102369643): NAD-dependent protein deacetylase sirtuin-1 isoform X1 [K11411; EC 2.3.1.286]
- RNF43 (102379640): E3 ubiquitin-protein ligase RNF43 [K15694; EC 2.3.2.27]
- ZNRF3 (102387637): E3 ubiquitin-protein ligase ZNRF3 [K16273; EC 2.3.2.27]
- SOST (102378603): sclerostin [K16834]
- NFATC2 (102375111): nuclear factor of activated T-cells, cytoplasmic 2 isoform X1 [K17332]
- NFATC3 (102375265): nuclear factor of activated T-cells, cytoplasmic 3 [K17333]
- NFATC4 (102385401): nuclear factor of activated T-cells, cytoplasmic 4 isoform X1 [K17334]
- ROCK2 (102371812): rho-associated protein kinase 2 isoform X1 [K17388; EC 2.7.11.39]
- RSPO1 (102383912): R-spondin 1 [K19471]
- SERPINF1 (102388132): pigment epithelium-derived factor [K19614]
- 102367837: inversin [K19626]
- INVS (102380671): inversin [K19626]
- PRKCB (102368878): protein kinase C beta type [K19662; EC 2.7.11.13]
- PRKCG (102371860): protein kinase C gamma type [K19663; EC 2.7.11.13]
- 102385203: palmitoleoyl-protein carboxylesterase notum2-like isoform X1 [K19882; EC 3.1.1.98]
- NOTUM (102385640): palmitoleoyl-protein carboxylesterase NOTUM [K19882; EC 3.1.1.98]
- ANKRD6 (102374738): ankyrin repeat domain-containing protein 6 isoform X2 [K21435]
- CCN4 (102376104): WNT1-inducible-signaling pathway protein 1 isoform X1 [K22471]
- RSPO2 (102388184): R-spondin 2 [K23097]
- RSPO3 (102368048): R-spondin 3 [K23098]
- RSPO4 (102383306): R-spondin 4 [K23099]
- CBY1 (102373497): protein chibby 1 [K23402]
- CTNND2 (102377390): catenin delta-2 [K23491]
- SMAD3 (102379863): mothers against decapentaplegic homolog 3 isoform X1 [K23605]
- FRZB (102382807): secreted frizzled-related protein 3 [K25481]
- CCDC88C (102380689): protein Daple [K25811]
- APCDD1L (102383355): protein APCDD1 [K25812]
- APCDD1 (102388794): protein APCDD1 [K25812]
- CCAR2 (102377587): cell cycle and apoptosis regulator protein 2 [K25816]
- MCC (102377895): colorectal mutant cancer protein [K26734]
